Pathway: Pentose and glucuronate interconversions - Pediococcus claussenii
KEGG pathway pce00040
Organism: Pediococcus claussenii (Prokaryotes > Bacteria > Bacilli > Pediococcus)
The steps and any description are KEGG's general ones. This genome's genes are matched to them by orthology.
Class: Metabolism > Carbohydrate metabolism

Reactions:
* D-Glucose 1-phosphate => UDP-glucose. UTP + D-Glucose 1-phosphate <=> Diphosphate + UDP-glucose (R00289, EC 2.7.7.9). Catalysed by UTP--glucose-1-phosphate uridylyltransferase: galU (PECL_535).
* D-Ribulose 5-phosphate <=> D-Xylulose 5-phosphate (R01529, EC 5.1.3.1). Catalysed by ribulose-phosphate 3-epimerase: rpe (PECL_1046).
* D-Ribitol 5-phosphate <=> D-Ribulose 5-phosphate. D-Ribitol 5-phosphate + NADP+ <=> D-Ribulose 5-phosphate + NADPH + H+ (R01525, EC 1.1.1.405). Catalysed by ribitol-5-phosphate 2-dehydrogenase (NADP+): PECL_1839.
* D-Ribitol 5-phosphate <=> CDP-ribitol. CTP + D-Ribitol 5-phosphate <=> Diphosphate + CDP-ribitol (R02921, EC 2.7.7.40). Catalysed by D-ribitol-5-phosphate cytidylyltransferase: ispD2 (PECL_1840).
